L-leucine biosynthesis in Ruegeria conchae

Class: Amino-acid biosynthesis. Proteins placed by automatic annotation (unreviewed entries).

Sub-pathway: L-leucine from 3-methyl-2-oxobutanoate
Step 1 of 4: 2-isopropylmalate synthase (EC 2.3.3.13). Genes: leuA (CLV75_3183, A0A497Z2L6)
  3-methyl-2-oxobutanoate + acetyl-CoA + H2O = (2S)-2-isopropylmalate + CoA + H(+) [RHEA:21524]
Step 2 of 4: 3-isopropylmalate dehydratase (EC 4.2.1.33). Genes: leuC (CLV75_4303, A0A497YPV9), leuD (CLV75_4301, A0A497Z2Y1), CLV75_1523 (A0A497ZGL4), CLV75_1524 (A0A497ZGW7)
  (2R,3S)-3-isopropylmalate = (2S)-2-isopropylmalate [RHEA:32287]
Step 3 of 4: 3-isopropylmalate dehydrogenase (EC 1.1.1.85). Genes: leuB (CLV75_4295, A0A497YPU8)
  (2R,3S)-3-isopropylmalate + NAD(+) = 4-methyl-2-oxopentanoate + CO2 + NADH [RHEA:32271]
Step 4 of 4: branched-chain-amino-acid transaminase (EC 2.6.1.42). Genes: ilvE (CLV75_2882, A0A497Z4X6)
  L-leucine + 2-oxoglutarate = 4-methyl-2-oxopentanoate + L-glutamate [RHEA:18321]
  L-valine + 2-oxoglutarate = 3-methyl-2-oxobutanoate + L-glutamate [RHEA:24813]
  L-isoleucine + 2-oxoglutarate = (S)-3-methyl-2-oxopentanoate + L-glutamate [RHEA:24801]
